# Folate transport and metabolism - Brumicola nitratireducens
KEGG pathway gni04981
Organism: Brumicola nitratireducens (Prokaryotes > Bacteria > other Gammaproteobacteria > Brumicola)
Projected from a reference pathway through KEGG orthologs, so not all of it need apply to this organism.
Class: Organismal Systems > Digestive system

Genes
GNIT_2662: 5-formyltetrahydrofolate cyclo-ligase [K01934; EC 6.3.3.2]
folA (GNIT_2924): dihydrofolate reductase type I, trimethoprim resistance [K00287; EC 1.5.1.3]
GNIT_1102: serine hydroxymethyltransferase [K00600; EC 2.1.2.1]
thyA (GNIT_0555): thymidylate synthase [K00560; EC 2.1.1.45]
metH (GNIT_2335): B12-dependent methionine synthase [K00548; EC 2.1.1.13]
